Organism: Setaria viridis
Source: MapMan bin assignment (PLAZA 5.0)

Genes assigned to this bin (4):
LOC117835029, LOC117850503, LOC117858251, LOC117865806

MapMan bin: Phytohormone action > ethylene > biosynthesis > 1-aminocyclopropane-1-carboxylate (ACC) synthase
Identifier: 11.5.1.1
Parent bin: Phytohormone action > ethylene > biosynthesis
